Organism: Daucus carota

Inferred computationally, by protein orthology, from the curated rice pathway; names of forms and residue numbers follow that pathway's proteins.

Steps:

(1) 2-hydroxyformononetin+NADPH->(-)-vestitone+NADP+
Inputs: 2-hydroxyformononetin + NADPH + H+
Outputs: (-)-vestitone + NADP+
Compartment: cytosol
Catalysed by: Homologues of isoflavone reductase homolog IRL (LOC_OS01G01650.1), 2'-hydroxyisoflavone reductase activity (EC 1.3.1.45)
Where:
  Homologues of isoflavone reductase homolog IRL (LOC_OS01G01650.1) = any of LOC108201996, LOC108217946, LOC108205401, DCAR_013829, LOC108216107, LOC108216741

Members (6): DCAR_013829, LOC108201996, LOC108205401, LOC108216107, LOC108216741, LOC108217946

Name of the pathway: Medicarpin biosynthesis
Plant Reactome R-DCA-1119453; GO: flavonoid phytoalexin biosynthetic process (GO:0009716)

Part of: Secondary metabolism